676758260 targets
Sisymbrium irio, PlantRegMap

Method: promoter scan with the factor's binding motif, no further support

Genes with the motif in their promoter (1710):
676776752, 676751458, 676769256, 676777864, 676791194, 676712588, 676747844, 676779242, 676766768, 676717498, 676779858, 676736520, 676778508, 676785750, 676790794, 676759188, 676769356, 676779706, 676720750, 676740136, 676709332, 676779672, 676747334, 676733308, 676747722,
676746768, 676741414, 676785526, 676713672, 676777774, 676711798, 676700906, 676771596, 676748276, 676703810, 676717820, 676753792, 676719086, 676779466, 676726032, 676706302, 676732284, 676714670, 676740836, 676754842, 676750786, 676755794, 676793366, 676777220, 676746356,
676786542, 676702312, 676741760, 676752000, 676780010, 676782188, 676711598, 676731006, 676762168, 676711840, 676734346, 676779644, 676708226, 676773940, 676748834, 676777466, 676755380, 676709442, 676776624, 676775880, 676697664, 676728588, 676788234, 676746646, 676750980,
676761350, 676728928, 676790834, 676714278, 676739586, 676712550, 676715314, 676719984, 676733970, 676703354, 676758892, 676780994, 676744352, 676728524, 676792482, 676761430, 676737688, 676772786, 676722066, 676725232, 676726924, 676780890, 676747514, 676792576, 676703544,
676737988, 676737548, 676786540, 676707506, 676708536, 676760312, 676705500, 676769260, 676718888, 676779832, 676706554, 676751752, 676713210, 676749138, 676741606, 676701708, 676744120, 676760800, 676732234, 676697966, 676776130, 676721866, 676763032, 676748632, 676724670,
676728804, 676756504, 676706340, 676777906, 676727382, 676737424, 676786954, 676771114, 676776486, 676736240, 676703604, 676758248, 676776096, 676736690, 676793428, 676716864, 676769790, 676739694, 676776842, 676728428, 676745438, 676725128, 676754236, 676706228, 676727374,
676789200, 676789764, 676701236, 676759142, 676764720, 676740496, 676696056, 676755584, 676718484, 676716112, 676752860, 676761148, 676736162, 676769638, 676791186, 676767436, 676716888, 676755040, 676704408, 676744216, 676714238, 676715546, 676737360, 676736938, 676698144,
676775360, 676749362, 676760782, 676724162, 676782646, 676725992, 676753902, 676701150, 676739714, 676742928, 676714690, 676742526, 676789826, 676709220, 676723680, 676724936, 676728152, 676723154, 676780028, 676746756, 676736846, 676753518, 676759650, 676720192, 676730450,
676763504, 676730972, 676747872, 676741112, 676722982, 676754496, 676766158, 676710884, 676728898, 676699990, 676741740, 676768090, 676746776, 676752548, 676763280, 676759556, 676748968, 676739680, 676725482, 676702008, 676725048, 676755760, 676716600, 676763554, 676748106,
676749216, 676708016, 676756156, 676721556, 676793064, 676730956, 676736538, 676725990, 676758324, 676740162, 676791606, 676729232, 676784320, 676721688, 676718486, 676779344, 676705918, 676739798, 676793080, 676784260, 676723716, 676780086, 676747050, 676773476, 676757594,
676749492, 676728124, 676707258, 676711580, 676781338, 676728736, 676723104, 676720116, 676764586, 676703248, 676707876, 676762604, 676708422, 676707866, 676704794, 676727020, 676714074, 676708748, 676741288, 676770752, 676704254, 676756580, 676722814, 676712572, 676712890,
676749452, 676743920, 676783574, 676779870, 676768160, 676726712, 676734980, 676703486, 676713148, 676718552, 676719176, 676752784, 676697252, 676762556, 676726144, 676743126, 676718106, 676743896, 676759696, 676762148, 676716980, 676707016, 676739100, 676764454, 676724260,
676708638, 676709238, 676780570, 676718464, 676728866, 676729264, 676727264, 676709172, 676739060, 676713504, 676758702, 676760428, 676773634, 676760340, 676749846, 676766186, 676787810, 676723588, 676771914, 676756430, 676794258, 676725352, 676779364, 676757848, 676762304,
676734292, 676703570, 676727668, 676730848, 676705414, 676740388, 676785726, 676710434, 676785262, 676779190, 676751416, 676783016, 676744188, 676745482, 676720218, 676729950, 676732470, 676727572, 676746822, 676759292, 676739780, 676779826, 676744448, 676773980, 676739856,
676718958, 676704514, 676747472, 676697112, 676776922, 676698394, 676702842, 676708482, 676745734, 676702472, 676737446, 676760656, 676728100, 676786938, 676758654, 676722740, 676742232, 676699222, 676784010, 676781684, 676721726, 676750458, 676712612, 676710792, 676751978,
676728228, 676781038, 676751602, 676763084, 676789652, 676751576, 676762784, 676729122, 676723506, 676772166, 676772368, 676753486, 676766270, 676754158, 676781284, 676772872, 676744402, 676761302, 676772960, 676741762, 676766526, 676760658, 676752096, 676713914, 676772226,
676738710, 676715626, 676727892, 676788336, 676753252, 676760838, 676753484, 676791026, 676758212, 676709876, 676697850, 676743996, 676709378, 676751216, 676740424, 676784288, 676705140, 676699950, 676758492, 676736252, 676708106, 676707024, 676784928, 676722590, 676789668,
676730850, 676752092, 676761536, 676790138, 676770606, 676780022, 676726472, 676750056, 676735836, 676744446, 676773284, 676753184, 676733582, 676774158, 676779598, 676706810, 676789076, 676765272, 676749518, 676729572, 676707326, 676750876, 676705948, 676719592, 676754432,
676728424, 676739274, 676736000, 676738290, 676759078, 676750262, 676734348, 676789404, 676743814, 676751532, 676718280, 676766170, 676790734, 676735750, 676729638, 676744350, 676777050, 676718838, 676769468, 676707778, 676721352, 676778510, 676774478, 676736158, 676748260,
676764412, 676756892, 676719410, 676794134, 676744470, 676749330, 676792758, 676749118, 676707630, 676738758, 676762106, 676774866, 676776244, 676737410, 676774538, 676708258, 676755422, 676729756, 676733562, 676786588, 676742528, 676772374, 676754330, 676739308, 676759184,
676732914, 676748128, 676723620, 676743040, 676757360, 676742564, 676705002, 676788112, 676741004, 676749444, 676736832, 676729212, 676741656, 676719318, 676711916, 676708906, 676765764, 676767952, 676744070, 676773626, 676750874, 676733234, 676754192, 676776032, 676741666,
676719470, 676786904, 676707078, 676757660, 676757284, 676745810, 676784842, 676779708, 676737170, 676762210, 676761992, 676767992, 676733160, 676738162, 676742778, 676702400, 676711050, 676751566, 676702478, 676757626, 676727150, 676720766, 676762892, 676762808, 676737984,
676767880, 676761596, 676781036, 676785842, 676791910, 676780974, 676725802, 676710724, 676792698, 676762658, 676723458, 676731504, 676723254, 676770858, 676735064, 676772798, 676712698, 676765084, 676784740, 676793626, 676779374, 676724258, 676784506, 676737994, 676780190,
676710976, 676786254, 676697060, 676777796, 676764664, 676773044, 676788220, 676739196, 676775832, 676727148, 676770064, 676783528, 676763198, 676793040, 676778210, 676748448, 676750088, 676721210, 676768536, 676764344, 676781482, 676730300, 676718920, 676754990, 676734018,
676758524, 676697530, 676728918, 676776840, 676794618, 676709104, 676734756, 676789198, 676749954, 676788046, 676785004, 676740148, 676733258, 676788806, 676739930, 676751304, 676729918, 676724896, 676724616, 676750750, 676768582, 676735854, 676764526, 676726414, 676755938,
676711520, 676709096, 676758826, 676726614, 676715474, 676746494, 676733086, 676782682, 676760070, 676791094, 676756688, 676793066, 676773286, 676734136, 676726118, 676787102, 676778328, 676771508, 676730394, 676757132, 676702844, 676721064, 676709178, 676757052, 676762182,
676734814, 676745412, 676706160, 676723188, 676763450, 676793436, 676751348, 676700062, 676716588, 676773762, 676781302, 676741116, 676732116, 676715066, 676778004, 676765942, 676711262, 676732882, 676789292, 676702220, 676747912, 676786478, 676752970, 676725516, 676761032,
676717350, 676748386, 676756022, 676745418, 676730298, 676709102, 676765508, 676729690, 676731902, 676740870, 676737222, 676746838, 676791092, 676759416, 676789850, 676720972, 676739542, 676715106, 676710730, 676712272, 676765568, 676750628, 676759156, 676744316, 676758310,
676733864, 676789160, 676733752, 676754054, 676702920, 676780756, 676775618, 676772420, 676774684, 676758906, 676751834, 676736316, 676785356, 676745392, 676706676, 676761290, 676740774, 676730916, 676733594, 676732880, 676729130, 676777262, 676762200, 676717892, 676781762,
676762508, 676793916, 676777742, 676705656, 676712268, 676717568, 676788760, 676706940, 676792724, 676714948, 676700404, 676714012, 676793356, 676714704, 676746218, 676736438, 676760196, 676705774, 676790356, 676710586, 676729556, 676764938, 676753290, 676729610, 676769444,
676771938, 676715240, 676759514, 676711400, 676774314, 676779328, 676747530, 676791466, 676733276, 676756140, 676767186, 676764422, 676728226, 676715310, 676793424, 676781254, 676751894, 676703762, 676742376, 676787352, 676713574, 676781034, 676734876, 676746134, 676758854,
676755222, 676750180, 676702432, 676769502, 676706920, 676740498, 676769794, 676721130, 676769012, 676751762, 676787256, 676728644, 676765994, 676780030, 676766598, 676727108, 676716158, 676727026, 676772172, 676725116, 676754970, 676787200, 676755382, 676787668, 676765744,
676741566, 676776010, 676766384, 676786376, 676710656, 676722498, 676701468, 676696786, 676710538, 676781158, 676761456, 676775288, 676752700, 676749724, 676706724, 676765514, 676784742, 676784374, 676780292, 676747984, 676785120, 676759670, 676709738, 676743022, 676749428,
676755742, 676707456, 676784436, 676724298, 676751420, 676754124, 676756772, 676723912, 676773756, 676789306, 676766166, 676756566, 676792824, 676709976, 676785652, 676732282, 676764016, 676790354, 676748724, 676719366, 676706456, 676791912, 676729144, 676699494, 676775656,
676789464, 676768202, 676768632, 676707392, 676753176, 676750854, 676731952, 676755470, 676706462, 676745614, 676739982, 676731886, 676732822, 676713472, 676722722, 676789432, 676782162, 676708700, 676758922, 676777182, 676746156, 676712456, 676779182, 676757612, 676770090,
676784762, 676776890, 676726216, 676748028, 676750648, 676776236, 676724272, 676779412, 676725466, 676705934, 676742562, 676732308, 676750784, 676758740, 676753062, 676779348, 676709948, 676727064, 676760256, 676701528, 676717474, 676786726, 676745266, 676709898, 676748454,
676781908, 676730358, 676707824, 676710986, 676722510, 676779860, 676775502, 676788132, 676718428, 676755612, 676794996, 676771324, 676765326, 676788222, 676745758, 676742640, 676749508, 676741054, 676704764, 676697426, 676791674, 676727240, 676741948, 676727154, 676723508,
676781550, 676775620, 676732960, 676787314, 676705040, 676744270, 676755304, 676719940, 676753470, 676736190, 676717258, 676727046, 676781176, 676743054, 676704478, 676737274, 676781278, 676735026, 676774966, 676714694, 676791932, 676730994, 676735202, 676765080, 676707848,
676749368, 676750068, 676741114, 676737400, 676707378, 676718876, 676723814, 676778582, 676762532, 676718050, 676733738, 676729012, 676752066, 676704960, 676771732, 676770640, 676786934, 676732406, 676707560, 676709328, 676740744, 676697068, 676709718, 676740830, 676771210,
676712736, 676760784, 676742120, 676731896, 676758390, 676723106, 676741104, 676774296, 676760536, 676728004, 676771090, 676724058, 676760874, 676776664, 676769764, 676741138, 676792214, 676735102, 676776280, 676699296, 676715624, 676709108, 676766082, 676763112, 676758404,
676714156, 676755460, 676707294, 676712742, 676789622, 676779990, 676780976, 676752088, 676732312, 676701022, 676755914, 676782420, 676735778, 676712490, 676731176, 676748252, 676726680, 676776200, 676724476, 676761234, 676792950, 676778026, 676748856, 676703026, 676737326,
676751486, 676789114, 676760892, 676754424, 676720254, 676719214, 676787912, 676732372, 676746748, 676735370, 676755970, 676767318, 676700100, 676730306, 676743220, 676731280, 676794786, 676754838, 676728864, 676717528, 676734880, 676738760, 676780128, 676729274, 676739044,
676755564, 676712762, 676730992, 676771714, 676705988, 676696390, 676779284, 676781460, 676785566, 676703998, 676756630, 676726108, 676730218, 676788116, 676792706, 676759744, 676718628, 676790418, 676716818, 676705912, 676705620, 676772868, 676701592, 676720570, 676706924,
676705492, 676749050, 676789116, 676706636, 676710628, 676784494, 676741038, 676793108, 676785608, 676706956, 676791394, 676731210, 676765752, 676721674, 676766174, 676740146, 676774756, 676758828, 676764410, 676762708, 676787096, 676786102, 676706056, 676779930, 676729098,
676721166, 676754000, 676770072, 676746430, 676759010, 676729766, 676783006, 676730110, 676751440, 676762830, 676781168, 676763090, 676769076, 676766938, 676763804, 676711178, 676783758, 676772284, 676728630, 676756302, 676715948, 676706276, 676724086, 676750578, 676703728,
676771432, 676728278, 676763446, 676704842, 676742734, 676717006, 676705056, 676709116, 676728964, 676794784, 676714634, 676741102, 676695644, 676702896, 676778580, 676788238, 676762686, 676743272, 676750640, 676788976, 676709258, 676755566, 676738532, 676773168, 676736638,
676795026, 676714884, 676706430, 676728214, 676757434, 676726390, 676729732, 676759792, 676725236, 676751422, 676779106, 676745648, 676791486, 676782556, 676751296, 676792658, 676783282, 676777306, 676730474, 676775924, 676764320, 676726656, 676709180, 676742642, 676786890,
676716240, 676728922, 676706846, 676783702, 676751448, 676704388, 676742950, 676785238, 676730214, 676727650, 676723174, 676721702, 676769448, 676712262, 676792886, 676744966, 676782700, 676718462, 676712642, 676698148, 676763014, 676721336, 676728718, 676747898, 676766184,
676742456, 676756494, 676743918, 676716410, 676766192, 676739682, 676789888, 676791886, 676739988, 676766110, 676780118, 676749576, 676720814, 676743474, 676786786, 676741150, 676717196, 676765082, 676763060, 676752530, 676718874, 676788522, 676713236, 676786682, 676739270,
676786936, 676763264, 676716832, 676767682, 676792716, 676707952, 676734690, 676746068, 676750956, 676750856, 676697424, 676714950, 676739702, 676740806, 676758116, 676789632, 676727578, 676793414, 676789472, 676705262, 676761528, 676729820, 676760790, 676779068, 676712476,
676731832, 676780138, 676739984, 676701842, 676770474, 676709938, 676762706, 676715560, 676749338, 676721974, 676784656, 676777740, 676736644, 676788432, 676772194, 676765390, 676696594, 676740554, 676778536, 676775200, 676748372, 676727558, 676725420, 676699572, 676767026,
676745344, 676761246, 676793202, 676753044, 676703862, 676736746, 676742638, 676792072, 676751574, 676763812, 676721590, 676730724, 676720370, 676749084, 676780306, 676783720, 676725682, 676753398, 676792332, 676716274, 676734606, 676705932, 676723130, 676731174, 676728404,
676728812, 676736498, 676718828, 676750884, 676704276, 676795030, 676709188, 676749958, 676716880, 676786078, 676746882, 676722782, 676781588, 676761230, 676792676, 676770686, 676758450, 676756936, 676749360, 676785398, 676704410, 676780700, 676776724, 676753730, 676698990,
676705642, 676705408, 676785752, 676782642, 676771236, 676713398, 676793340, 676768532, 676729406, 676703614, 676711958, 676789166, 676730590, 676766238, 676750824, 676759706, 676721968, 676738570, 676701802, 676730442, 676712696, 676738668, 676730660, 676735732, 676716640,
676753418, 676711470, 676747968, 676720712, 676787672, 676722598, 676759168, 676735748, 676731172, 676722318, 676758216, 676714834, 676744826, 676757152, 676719482, 676724890, 676739148, 676698788, 676759480, 676770326, 676721592, 676731316, 676783220, 676705596, 676772026,
676715682, 676713228, 676724174, 676768186, 676715524, 676763828, 676791436, 676772168, 676779498, 676769496, 676729030, 676789444, 676722190, 676708414, 676719104, 676730786, 676729970, 676707268, 676751672, 676776234, 676747274, 676791930, 676746866, 676780480, 676735392,
676706704, 676732548, 676766538, 676766040, 676735522, 676793638, 676763262, 676709808, 676760240, 676771502, 676761492, 676711414, 676717214, 676751924, 676750618, 676743484, 676771230, 676789766, 676735236, 676720558, 676742132, 676784300, 676757900, 676713566, 676710658,
676776390, 676785768, 676784686, 676712702, 676718944, 676696984, 676728820, 676735138, 676785186, 676702218, 676744006, 676711148, 676762588, 676750302, 676768132, 676788352, 676750596, 676756124, 676756774, 676706922, 676724430, 676707274, 676772720, 676708762, 676744156,
676748902, 676779660, 676710754, 676733124, 676746330, 676722002, 676760430, 676777558, 676747690, 676793198, 676743280, 676711546, 676718102, 676714942, 676701624, 676748196, 676778032, 676712738, 676717390, 676742736, 676744576, 676787482, 676748370, 676714268, 676736072,
676709878, 676759544, 676755342, 676787340, 676760512, 676781422, 676733498, 676727984, 676736358, 676714786, 676756902, 676751132, 676736242, 676746374, 676732354, 676764358, 676781708, 676769258, 676750112, 676709492, 676786870, 676751858, 676780470, 676776546, 676711118,
676708780, 676737906, 676726098, 676743644, 676721686, 676766556, 676725358, 676737506, 676747330, 676760530, 676778846, 676759688, 676783862, 676741654, 676717336, 676712068, 676772668, 676788780, 676785292, 676789520, 676758314, 676760500, 676746518, 676794686, 676697228,
676781424, 676787366, 676784418, 676723512, 676775772, 676774810, 676754442, 676735282, 676744724, 676761748, 676721092, 676771034, 676753970, 676781420, 676765826, 676714632, 676699458, 676759356, 676723756, 676747328, 676720262, 676777952, 676771320, 676743848, 676714892,
676755006, 676709402, 676715902, 676704802, 676794078, 676788184, 676764502, 676712686, 676739770, 676716590, 676793088, 676699694, 676790370, 676794870, 676727864, 676703182, 676708444, 676752572, 676761948, 676769430, 676753738, 676757628, 676730672, 676730774, 676699674,
676708500, 676750546, 676717292, 676788762, 676772280, 676766672, 676756710, 676724256, 676739858, 676744844, 676720634, 676764946, 676716928, 676703228, 676791956, 676768372, 676784458, 676717152, 676751212, 676715080, 676788406, 676744144, 676714816, 676712174, 676720526,
676704134, 676771262, 676763544, 676708078, 676724254, 676774156, 676707870, 676713932, 676782058, 676776976, 676790278, 676793628, 676743122, 676767408, 676760268, 676759366, 676738510, 676784264, 676760570, 676762214, 676720710, 676764030, 676729762, 676761022, 676758234,
676719010, 676773936, 676790180, 676735342, 676792574, 676756820, 676743656, 676696018, 676752578, 676784150, 676768890, 676725458, 676761282, 676780410, 676726400, 676748852, 676763790, 676781086, 676744936, 676734174, 676751338, 676791432, 676758884, 676726060, 676710722,
676713080, 676732734, 676776698, 676759682, 676748440, 676755018, 676728614, 676714646, 676731222, 676753206, 676789226, 676740834, 676788210, 676782852, 676786456, 676793106, 676792424, 676795022, 676701078, 676722760, 676727214, 676781964, 676793020, 676698884, 676761662,
676712938, 676774992, 676765466, 676759612, 676699774, 676732564, 676789316, 676782124, 676754144, 676719370, 676702378, 676783346, 676790046, 676714926, 676747064, 676766302, 676732884, 676722976, 676729108, 676745640, 676723490, 676776194, 676782674, 676754332, 676791018,
676718066, 676711416, 676748958, 676794464, 676768844, 676713944, 676700366, 676715108, 676722210, 676703986
